Amino acids and related molecules in Slackia heliotrinireducens DSM 20476
Subsystem of EMBL GEMs Slackia heliotrinireducens DSM 20476, a genome-scale metabolic model of Slackia heliotrinireducens DSM 20476. It holds 12 reactions and 7 genes.
The model file names no subsystems; reactions are grouped by the subsystem or pathway that their identifiers have in BiGG, VMH, KEGG or MetaCyc, so a group may be only a fragment of its pathway.

reaction | equation | compartment | EC | gene rule | PMID
ACODA_1: Acetylornithine deacetylase | N2-Acetyl-L-ornithine + H2O -> Acetate + L Ornithine | cytosol | 3.5.1.14, 3.5.1.16 | - | -
ADPDA: N6 acetyl LL 2 6 diaminoheptanedioate amidohydrolase | H2O + N6 Acetyl LL 2 6 diaminopimelate <-> LL-2,6-Diaminoheptanedioate + Acetate | cytosol | - | - | -
ORNTAC_1: Ornithine transacetylase | N2-Acetyl-L-ornithine + L-Glutamate <-> N-Acetyl-L-glutamate + L Ornithine | cytosol | 2.3.1.35 | WP_012799311.1 | -
APATi: Tetrahydrodipicolinate acetyltransferase | Acetyl-CoA + H2O + 2,3,4,5-Tetrahydrodipicolinate -> CoA + N Acetyl L 2 amino 6 oxopimelate | cytosol | 2.3.1.-, 2.3.1.89 | WP_012799900.1 | -
APTA1i: Acetyl L L diaminopimelate aminotransferase | L-Glutamate + N Acetyl L 2 amino 6 oxopimelate -> 2-Oxoglutarate + N6 Acetyl LL 2 6 diaminopimelate | cytosol | - | WP_012799905.1 | -
IG3PS_1: Imidazole glycerol 3 phosphate synthase | L-Glutamine + 5-[(5-phospho-1-deoxyribulos-1-ylamino)methylideneamino]-1-(5-phosphoribosyl)imidazole-4-carboxamide -> 5-Amino-1-(5-Phospho-D-ribosyl)imidazole-4-carboxamide + D-erythro-1-(Imidazol-4-yl)glycerol 3-phosphate + L-Glutamate + 2 H+ | cytosol | 2.4.2.-, 4.1.3.-, 4.3.2. | WP_012798645.1 | -
IGPDH_1: Imidazoleglycerol phosphate dehydratase | D-erythro-1-(Imidazol-4-yl)glycerol 3-phosphate + H+ -> H2O + 3-(Imidazol-4-yl)-2-oxopropyl phosphate | cytosol | 4.2.1.19 | WP_012798648.1 | -
HSTPTr: Histidinol phosphate transaminase | L-Glutamate + 3-(Imidazol-4-yl)-2-oxopropyl phosphate -> 2-Oxoglutarate + H+ + L-Histidinol phosphate | cytosol | 2.6.1.9 | WP_012798647.1 | -
RHCYS: 5 deoxyribos 5 ylhomocysteinase | H2O + S-Ribosyl-L-homocysteine -> L-Homocysteine + D-Ribose | cytosol | 4.4.1.21 | - | -
SHSL3: O succinylhomoserine lyase  methanethiol | O-Succinyl-L-homoserine + Methanethiol -> H+ + L-Methionine + Succinate | cytosol | 4.2.99.9 | - | -
METSR_R2: L methionine R oxide  H2O2 | Hydrogen peroxide + L-Methionine -> H2O + L methionine R oxide | cytosol | - | WP_050749614.1 | -
METSR_R1: L methionine R oxide reductase  trdrd | Reduced thioredoxin + L methionine R oxide -> H2O + L-Methionine + Oxidized thioredoxin | cytosol | - | WP_050749614.1 | -